LPS core biosynthesis in Marinicella litoralis

Class: Bacterial outer membrane biogenesis. Proteins placed by automatic annotation (unreviewed entries).

Member: lipid IVA 3-deoxy-D-manno-octulosonic acid transferase (EC 2.4.99.12). Genes: C8D91_0652 (A0A4R6XVC7)
  lipid IVA (E. coli) + CMP-3-deoxy-beta-D-manno-octulosonate = alpha-Kdo-(2->6)-lipid IVA (E. coli) + CMP + H(+) [RHEA:28066]
Member: 3-deoxy-D-manno-octulosonic acid kinase (EC 2.7.1.166). Genes: kdkA (C8D91_2283, A0A4R6XG46)
  an alpha-Kdo-(2->6)-lipid IVA + ATP = a 4-O-phospho-alpha-Kdo-(2->6)-lipid IVA + ADP + H(+) [RHEA:74271]
